Methionine biosynthesis II

Organism: Vicia faba var. faba
Source: Plant Reactome R-VFA-1119400; GO: L-methionine biosynthetic process (GO:0071265)

Inferred computationally, by protein orthology, from the curated rice pathway; names of forms and residue numbers follow that pathway's proteins.

Part of: Amino acid biosynthesis

Steps, following the curated links (steps without a link are placed after those that make their inputs):

Step 1: cystathionine beta-lyase
Equation: H2O + CYSTA → L-homocysteine + NH3 + PYR
Takes place in: plastid stroma
Catalyst: aminotransferase (LOC_OS11G35040.1) [cytosol]
Where:
  CYSTA = cystathionine
  PYR = pyruvate
  aminotransferase (LOC_OS11G35040.1) = any of Vfaba.Hedin2.R1.4g015040, Vfaba.Hedin2.R1.3g048960
Followed by: step 2, step 3

Step 2: 5-methyltetrahydropteroyltriglutamate--homocysteine S-methyltransferase
Equation: LHCYS + 5-methyltetrahydropteroyltri-L-glutamate → L-Met + tetrahydropteroyltri-L-glutamate
Takes place in: cytosol
Catalyst: Homologues of 5-methyltetrahydropteroyltriglutamate--homocysteine methyltransferase (LOC_OS12G42876.1), 5-methyltetrahydropteroyltriglutamate-homocysteine S-methyltransferase activity (EC 2.1.1.14)
Where:
  LHCYS = L-homocysteine
  5-methyltetrahydropteroyltri-L-glutamate = 5-methyltetrahydropteroyltri-L-glutamic acid
  L-Met = L-methionine zwitterion
  tetrahydropteroyltri-L-glutamate = tetrahydropteroyltri-L-glutamic acid
  Homologues of 5-methyltetrahydropteroyltriglutamate--homocysteine methyltransferase (LOC_OS12G42876.1) = any of Vfaba.Hedin2.R1.1g178600, Vfaba.Hedin2.R1.2g096320, Vfaba.Hedin2.R1.5g090400
Follows, from another pathway: Adenosylhomocysteinase (in S-adenosyl-L-methionine cycle)
Leads on, in another pathway, to: Methionine adenosyltransferase (in Methionine salvage pathway)

Step 3: S-methyl-L-methionine+L-homocysteine->L-methionine
Equation: LHCYS + SMM → L-Met
Takes place in: cytosol
Catalyst: homocysteine S-methyltransferase, S-adenosylmethionine-homocysteine S-methyltransferase activity (EC 2.1.1.10)
Where:
  SMM = S-methyl-L-methionine zwitterion
  homocysteine S-methyltransferase = any of Vfaba.Hedin2.R1.1g206080, Homologues of homocysteine S-methyltransferase protein (LOC_OS12G41390.1)
  Homologues of homocysteine S-methyltransferase protein (LOC_OS12G41390.1) = any of Vfaba.Hedin2.R1.3g143200, Vfaba.Hedin2.R1.5g118880
Follows, from another pathway: Methionine S-methyltransferase (in S-methylmethionine cycle)
Leads on, in another pathway, to: Methionine S-methyltransferase (in S-methylmethionine cycle)

Step 4: homoserine kinase
Equation: homoserine + ATP → O-phospho-L-homoserine + ADP
Takes place in: plastid stroma
Catalyst: Vfaba.Hedin2.R1.1g288040 [cytosol], homoserine kinase activity (EC 2.7.1.39)
Where:
  homoserine = L-homoserine
Follows, from another pathway: homoserine dehydrogenase (in Homoserine biosynthesis)
Leads on, in another pathway, to: threonine synthase (in Threonine biosynthesis from homoserine)

Step 5: homocysteine S-methyltransferase
Equation: LHCYS + AdoMet → AdoHcy + L-Met
Takes place in: cytosol
Catalyst: homocysteine S-methyltransferase
Where:
  AdoMet = S-adenosyl-L-methionine zwitterion
  AdoHcy = S-adenosyl-L-homocysteine zwitterion

Participating genes (9): Vfaba.Hedin2.R1.1g178600, Vfaba.Hedin2.R1.1g206080, Vfaba.Hedin2.R1.1g288040, Vfaba.Hedin2.R1.2g096320, Vfaba.Hedin2.R1.3g048960, Vfaba.Hedin2.R1.3g143200, Vfaba.Hedin2.R1.4g015040, Vfaba.Hedin2.R1.5g090400, Vfaba.Hedin2.R1.5g118880